One subsystem of EMBL GEMs Aliivibrio wodanis, a genome-scale metabolic model of Aliivibrio wodanis: 3 reactions and 3 genes.
The model file names no subsystems; reactions are grouped by the subsystem or pathway that their identifiers have in BiGG, VMH, KEGG or MetaCyc, so a group may be only a fragment of its pathway.

- CMP + CTP <=> 2 CDP in the cytosol. Adenylate kinase, encoded by AWOD_RS04010.
- CTP + DCMP <=> CDP + DCDP in the cytosol. Adenylate kinase, encoded by AWOD_RS04010.
- ATP + H+ + Sulfate => Adenosine 5'-phosphosulfate + Diphosphate in the cytosol. Sulfate adenylyltransferase (EC 2.7.7.4), encoded by AWOD_RS01125 and AWOD_RS01140.

Genes: AWOD_RS04010, AWOD_RS01125, AWOD_RS01140

Subsystem: Nucleotides